# Phototransduction - fly - Herpailurus yagouaroundi (jaguarundi)
KEGG pathway pyu04745
Organism: Herpailurus yagouaroundi (jaguarundi) (Eukaryotes > Animals > Mammals > Carnivora)
Genes are placed on KEGG's reference pathway by orthology. The organism may not use every step.
Class: Organismal Systems > Sensory system

[Interactions and regulation (reference wiring, genes placed by orthology)]
- CALM2 group (CALM2, CALM3, CALML6, CALM1, CALML4, 121014870 [CALM], 121014873 [CALM]) binds MYO3A/MYO3B.
- MYO3A/MYO3B binds ACTB/ACTG1.
- GNG13/121013601 [GNAQ] activates PLCB1 group (PLCB1, PLCB4, PLCB3, PLCB2).
- PLCB1 group activates Diacylglycerol and D-myo-Inositol 1,4,5-trisphosphate.
- Diacylglycerol activates PRKCA.
- PRKCA activates TRPC4 by phosphorylation.
- D-myo-Inositol 1,4,5-trisphosphate activates ITPR1.
- Arachidonate activates TRPC4.
- Calcium cation activates PRKCA.
- Calcium cation binds CALM2 group.
- Calcium cation acts indirectly on TRPC4.

[Genes]
- GRK3 (121022621): beta-adrenergic receptor kinase 2 isoform X1 [K00910; EC 2.7.11.15]
- GRK2 (121023660): beta-adrenergic receptor kinase 1 isoform X1 [K00910; EC 2.7.11.15]
- 121014870: calmodulin-like protein 3 [K02183]
- 121014873: calmodulin-like [K02183]
- CALM2 (121016318): calmodulin-2 [K02183]
- CALM3 (121018659): calmodulin-3 isoform X1 [K02183]
- CALML6 (121019338): calmodulin-like protein 6 [K02183]
- CALM1 (121032181): calmodulin-1 [K02183]
- CALML4 (121041895): LOW QUALITY PROTEIN: calmodulin-like protein 4 [K02183]
- PRKCA (121015308): protein kinase C alpha type isoform X1 [K02677; EC 2.7.11.13]
- CAMK2B (121016945): calcium/calmodulin-dependent protein kinase type II subunit beta isoform X1 [K04515; EC 2.7.11.17]
- CAMK2D (121030635): calcium/calmodulin-dependent protein kinase type II subunit delta isoform X1 [K04515; EC 2.7.11.17]
- CAMK2G (121036802): calcium/calmodulin-dependent protein kinase type II subunit gamma isoform X1 [K04515; EC 2.7.11.17]
- CAMK2A (121045049): calcium/calmodulin-dependent protein kinase type II subunit alpha isoform X1 [K04515; EC 2.7.11.17]
- GNG13 (121019755): guanine nucleotide-binding protein G(I)/G(S)/G(O) subunit gamma-13 [K04547]
- 121013601: guanine nucleotide-binding protein G(q) subunit alpha isoform X1 [K04634]
- ITPR1 (121041326): inositol 1,4,5-trisphosphate receptor type 1 isoform X1 [K04958]
- TRPC4 (121012872): transient receptor potential cation channel subfamily C member 4 [K04967]
- ACTB (121017536): actin, cytoplasmic 1 [K05692]
- ACTG1 (121018052): actin, cytoplasmic 2 [K05692]
- PLCB1 (121012476): 1-phosphatidylinositol 4,5-bisphosphate phosphodiesterase beta-1 isoform X1 [K05858; EC 3.1.4.11]
- PLCB4 (121012479): 1-phosphatidylinositol 4,5-bisphosphate phosphodiesterase beta-4 isoform X1 [K05858; EC 3.1.4.11]
- PLCB3 (121023937): 1-phosphatidylinositol 4,5-bisphosphate phosphodiesterase beta-3 isoform X1 [K05858; EC 3.1.4.11]
- PLCB2 (121041495): 1-phosphatidylinositol 4,5-bisphosphate phosphodiesterase beta-2 isoform X1 [K05858; EC 3.1.4.11]
- MYO3A (121014695): myosin III [K08834; EC 2.7.11.1]
- MYO3B (121030680): myosin III [K08834; EC 2.7.11.1]
- DAGLB (121017557): sn1-specific diacylglycerol lipase [K13806; EC 3.1.1.116]
- DAGLA (121043319): sn1-specific diacylglycerol lipase [K13806; EC 3.1.1.116]
- PPEF1 (121025629): serine/threonine-protein phosphatase with EF-hands [K13807; EC 3.1.3.16]
- PPEF2 (121034125): serine/threonine-protein phosphatase with EF-hands [K13807; EC 3.1.3.16]
